Organism: Pachyramphus minor. Proteins placed by automatic annotation (unreviewed entries).

Sub-pathway: acetoacetate from (S)-3-hydroxy-3-methylglutaryl-CoA
Step 1 of 1: hydroxymethylglutaryl-CoA lyase (EC 4.1.3.4). Genes: Hmgcl (PACMIN_R11185, A0A7K5CVI6), Hmgcll1 (PACMIN_R06983, A0A7K5CY72)
  (3S)-3-hydroxy-3-methylglutaryl-CoA = acetoacetate + acetyl-CoA [RHEA:24404]

Pathway: (S)-3-hydroxy-3-methylglutaryl-CoA degradation (metabolic intermediate metabolism) in Pachyramphus minor.
